MapMan bin: RNA processing > pre-mRNA splicing > spliceosome-associated non-snRNP MOS4-associated complex (MAC) > associated components > component MOS2
Species: Eucalyptus grandis
Database: MapMan bin assignment (PLAZA 5.0)
Identifier: 16.2.5.2.8
Parent bin: RNA processing > pre-mRNA splicing > spliceosome-associated non-snRNP MOS4-associated complex (MAC) > associated components

Genes assigned to this bin (1):
- LOC104444214 (protein MOS2)
